Organism: Tichodroma muraria. Proteins placed by automatic annotation (unreviewed entries).

Sub-pathway: GMP from XMP (L-Gln route)
Step 1 of 1: GMP synthase (glutamine-hydrolyzing) (EC 6.3.5.2). Genes: Gmps (TICMUR_R06885, A0A850Z508)
  XMP + L-glutamine + ATP + H2O = GMP + L-glutamate + AMP + diphosphate + 2 H(+) [RHEA:11680]

Pathway: GMP biosynthesis (purine metabolism) in Tichodroma muraria.
